Pathway: Protein export - Fusarium vanettenii
KEGG pathway nhe03060
Organism: Fusarium vanettenii (Eukaryotes > Fungi > Ascomycetes > Sordariomycetes)
Projected from a reference pathway through KEGG orthologs, so not all of it need apply to this organism.
Class: Genetic Information Processing > Folding, sorting and degradation

The protein export is the active transport of proteins from the cytoplasm to the exterior of the cell, or to the periplasmic compartment in Gram-negative bacteria. The sec dependent pathway is the general protein export system that transports newly synthesized proteins into or across the cell membrane. The translocation channel is formed from a conserved trimeric membrane protein complex, called the Sec61/SecY complex. The twin-arginine translocation (Tat) pathway is another protein transport system that transports folded proteins in bacteria, archaea, and chloroplasts. Many Tat systems comprise three functionally different membrane proteins, TatA, TatB, and TatC, but TatA and TatE seem to have overlapping functions, with TatA having by far the more important role.

Genes
- NECHADRAFT_48589: hypothetical protein [K03217]
- NECHADRAFT_70802: hypothetical protein [K03106; EC 3.6.5.4]
- NECHADRAFT_70864: hypothetical protein [K10956]
- NECHADRAFT_65220: hypothetical protein [K09481]
- NECHADRAFT_92115: hypothetical protein [K07342]
- NECHADRAFT_90911: hypothetical protein [K12275]
- NECHADRAFT_38303: hypothetical protein [K09540]
- NECHADRAFT_33370: hypothetical protein [K09490; EC 5.6.1.10]
- NECHADRAFT_78620: hypothetical protein [K03104]
- NECHADRAFT_64117: hypothetical protein [K03108]
- NECHADRAFT_103399: hypothetical protein [K03107]
- NECHADRAFT_68145: hypothetical protein [K03105]
- NECHADRAFT_36218: hypothetical protein [K13431]
- NECHADRAFT_39533: hypothetical protein [K12272]
- NECHADRAFT_61055: hypothetical protein [K01551; EC 7.3.2.7, 7.3.-.-]
- NECHADRAFT_84754: hypothetical protein [K23387]
- NECHADRAFT_102529: hypothetical protein [K23388]
- NECHADRAFT_61659: hypothetical protein [K16365]
- NECHADRAFT_84064: hypothetical protein [K22384]
- NECHADRAFT_99937: hypothetical protein [K22386]
- NECHADRAFT_46734: hypothetical protein [K27164]
- NECHADRAFT_65111: hypothetical protein [K27165]
- NECHADRAFT_102736: hypothetical protein [K12946; EC 3.4.-.-]
- NECHADRAFT_95474: hypothetical protein [K12947; EC 3.4.-.-]
- NECHADRAFT_71880: hypothetical protein [K12948; EC 3.4.-.-]
- NECHADRAFT_94096: hypothetical protein [K13280; EC 3.4.21.89]
- NECHADRAFT_46404: hypothetical protein [K09647; EC 3.4.21.-]
- NECHADRAFT_34377: hypothetical protein [K09648; EC 3.4.21.-]
